Organism: Cryptosporangium arvum DSM 44712. Proteins placed by automatic annotation (unreviewed entries).

Sub-pathway: L-alanine and anthranilate from L-kynurenine
Step 1 of 1: kynureninase (EC 3.7.1.3). Genes: CryarDRAFT_2317 (A0A010Z199)
  L-kynurenine + H2O = anthranilate + L-alanine + H(+) [RHEA:16813]
  3-hydroxy-L-kynurenine + H2O = 3-hydroxyanthranilate + L-alanine + H(+) [RHEA:25143]

Pathway: L-kynurenine degradation (amino-acid degradation) in Cryptosporangium arvum DSM 44712.
